CMP-3-deoxy-D-manno-octulosonate biosynthesis in Dyadobacter flavalbus

Class: Nucleotide-sugar biosynthesis. Proteins placed by automatic annotation (unreviewed entries).

Sub-pathway: CMP-3-deoxy-D-manno-octulosonate from 3-deoxy-D-manno-octulosonate and CTP
Step 1 of 1: 3-deoxy-manno-octulosonate cytidylyltransferase (EC 2.7.7.38). Genes: kdsB (FEM33_18730, A0A5M8QR78)
  3-deoxy-alpha-D-manno-oct-2-ulosonate + CTP = CMP-3-deoxy-beta-D-manno-octulosonate + diphosphate [RHEA:23448]
